Cell division > meiotic recombination > meiotic crossover > class II interference-insensitive crossover pathway > MUS81-dependent pathway > MUS81-EME1 Holliday junction cleavage heterodimer > component EME1
Glycine max, MapMan bin assignment (MapMan store resource 533)

Identifier: 13.3.5.2.1.1.2
Parent bin: Cell division > meiotic recombination > meiotic crossover > class II interference-insensitive crossover pathway > MUS81-dependent pathway > MUS81-EME1 Holliday junction cleavage heterodimer

Genes assigned to this bin (2):
- LOC100801969 (crossover junction endonuclease EME1B)
- LOC100813276 (crossover junction endonuclease EME1B)
